Coenzyme F0 biosynthesis in Mycobacterium paraffinicum

Class: Cofactor biosynthesis. Proteins placed by automatic annotation (unreviewed entries).

Member: 5-amino-6-(D-ribitylamino)uracil--L-tyrosine 4-hydroxyphenyl transferase (EC 2.5.1.147); 7,8-didemethyl-8-hydroxy-5-deazariboflavin synthase (EC 4.3.1.32). Genes: fbiC (BRW65_28870, A0A1Q4HAT9)
  5-amino-6-(D-ribitylamino)uracil + L-tyrosine + S-adenosyl-L-methionine = 5-amino-5-(4-hydroxybenzyl)-6-(D-ribitylimino)-5,6-dihydrouracil + 2-iminoacetate + 5'-deoxyadenosine + L-methionine + H(+) [RHEA:55200]
  5-amino-5-(4-hydroxybenzyl)-6-(D-ribitylimino)-5,6-dihydrouracil + S-adenosyl-L-methionine = 7,8-didemethyl-8-hydroxy-5-deazariboflavin + 5'-deoxyadenosine + L-methionine + NH4(+) + H(+) [RHEA:55204]
